Pathway: Naphthalene degradation - Enterobacter ludwigii EcWSU1
KEGG pathway eec00626
Organism: Enterobacter ludwigii EcWSU1 (Prokaryotes > Bacteria > Enterobacteria > Enterobacter)
Derived from the reference map by orthology, which does not show that the pathway is active here.
Class: Metabolism > Xenobiotics biodegradation and metabolism

## Reactions
  1-Hydroxymethylnaphthalene => 1-Naphthaldehyde. 1-Hydroxymethylnaphthalene + NAD+ <=> 1-Naphthaldehyde + NADH + H+ (R06917, EC 1.1.1.1). Catalysed by alcohol dehydrogenase: yjgB (EcWSU1_02523); S-(hydroxymethyl)glutathione dehydrogenase / alcohol dehydrogenase: frmA (EcWSU1_02119); acetaldehyde dehydrogenase / alcohol dehydrogenase: adhE (EcWSU1_02588); alcohol dehydrogenase, propanol-preferring: adhP (EcWSU1_02309).
  (2-Naphthyl)methanol => 2-Naphthaldehyde. (2-Naphthyl)methanol + NAD+ <=> 2-Naphthaldehyde + NADH + H+ (R06927, EC 1.1.1.1). Catalysed by alcohol dehydrogenase: yjgB; S-(hydroxymethyl)glutathione dehydrogenase / alcohol dehydrogenase: frmA; acetaldehyde dehydrogenase / alcohol dehydrogenase: adhE; alcohol dehydrogenase, propanol-preferring: adhP.

## Compounds on the reference map, across all species
Catechol; Succinyl-CoA; 2,5-Dihydroxybenzoate; Salicylate; Naphthalene; (2-Naphthyl)methanol; 2,3-Dihydroxytoluene; Naphthalene-1,2-diol; 1-Hydroxy-2-naphthoate; cis-1,2-Dihydronaphthalene-1,2-diol; Salicylaldehyde; trans-o-Hydroxybenzylidenepyruvate; 2-Hydroxychromene-2-carboxylate; 4-Methylcatechol; 1-Methylnaphthalene; cis-1,2-Dihydroxy-1,2-dihydro-8-methylnaphthalene; 1,2-Dihydroxy-8-methylnaphthalene; 2-Hydroxy-8-methylchromene-2-carboxylate; 2-Hydroxy-3-methylbenzalpyruvate; 3-Methylsalicylaldehyde; 3-Methylsalicylate; 1-Hydroxymethylnaphthalene; 1-Naphthaldehyde; 1-Naphthoic acid; cis-1,2-Dihydroxy-1,2-dihydro-8-carboxynaphthalene; 1,2-Dihydroxy-8-carboxynaphthalene; 2-Carboxy-2-hydroxy-8-carboxychromene; 2-Hydroxy-3-carboxybenzalpyruvate; 3-Formylsalicylic acid; 2-Hydroxyisophthalic acid; 2-Methylnaphthalene; 2-Naphthaldehyde; 4-Formylsalicylic acid; 2-Naphthoic acid; cis-1,2-Dihydroxy-1,2-dihydro-7-methylnaphthalene; 4-Methylsalicylate; cis-1,2-Dihydroxy-1,2-dihydro-7-hydroxymethylnaphthalene; 1,2-Dihydroxy-7-hydroxymethylnaphthalene; 2-Hydroxy-7-hydroxymethylchromene-2-carboxylate; 2-Hydroxy-4-hydroxymethylbenzalpyruvate; 4-Hydroxymethylsalicylaldehyde; 4-Hydroxymethylsalicylate; 4-Hydroxymethylcatechol; 5,6,7,8-Tetrahydro-2-naphthoic acid; cis-2-Carboxycyclohexyl-acetic acid; Decahydro-2-naphthoic acid; Tetralin; 2-Naphtylmethylsuccinic acid; Naphthyl-2-methyl-succinyl-CoA; Naphthyl-2-methylene-succinyl-CoA; Naphthyl-2-hydroxymethyl-succinyl CoA; Naphthyl-2-oxomethyl-succinyl-CoA; 2-Naphthoyl-CoA; 1,6-Naphthalenedisulfonic acid; 2,6-Naphthalenedisulfonic acid; 1,2-Dihydroxynaphthalene-6-sulfonate; (Z)-4-(2-Hydroxy-5-sulfonatophenyl)-2-oxo-3-butenoate; 5-Sulfosalicylate; 1-Naphthalenesulfonic acid; 2-Naphthalenesulfonic acid

## Related pathways
  Tyrosine metabolism; Benzoate degradation
